ANK1
Organism: Homo sapiens

Predicted complexes listed under this subunit:
1. CHL1, ANK1 [hu.MAP3]
2. CHL1, ANK1, RAPGEF5 [hu.MAP3]
3. ANK1, FIG4, PIKFYVE [hu.MAP3]
4. CHL1, ANK1, ANK2, RAPGEF5 [hu.MAP2]
5. CHL1, ANK1, ANK2, FAM135B [hu.MAP3]
6. CHL1, ANK1, FIG4, PIKFYVE [hu.MAP3]
7. SLC4A1, ANK1, RHAG [CFinder, Compleat]
8. CHL1, ANK1, ANK2, ANK3, RAPGEF5 [hu.MAP2]
9. ANK1, ANK2, ANK3, NELFB, RAPGEF5 [hu.MAP2]
10. CHL1, COX5B, ANK1, HMGCL, ANK2, FPGS, ANK3, RAPGEF5 [hu.MAP2]
11. CHL1, ANK1, ANK2, FPGS, ANK3, SYNE1, RAPGEF5, ANGPTL2 [hu.MAP2]
12. CHL1, ANK1, ANK2, FPGS, ANK3, SYNE1, RAPGEF5, FEZ1, ANGPTL2 [hu.MAP2]